A KEGG organism pathway
Organism: Pseudarthrobacter chlorophenolicus (Prokaryotes > Bacteria > Actinomycetota > Pseudarthrobacter)
The steps and any description are KEGG's general ones. This genome's genes are matched to them by orthology.

[Reaction sequence 1 (genes listed for only part of it)]
(1) D-Glyceraldehyde 3-phosphate + Pyruvate <=> 1-Deoxy-D-xylulose 5-phosphate. Pyruvate + D-Glyceraldehyde 3-phosphate <=> 1-Deoxy-D-xylulose 5-phosphate + CO2 (R05636, EC 2.2.1.7). Catalysed by 1-deoxy-D-xylulose-5-phosphate synthase: Achl_1638.
(2) 1-Deoxy-D-xylulose 5-phosphate => 2-C-Methyl-D-erythritol 4-phosphate. 2-C-Methyl-D-erythritol 4-phosphate + NADP+ <=> 1-Deoxy-D-xylulose 5-phosphate + NADPH + H+ (R05688, EC 1.1.1.267). Catalysed by 1-deoxy-D-xylulose-5-phosphate reductoisomerase: Achl_1411.
(3) 2-C-Methyl-D-erythritol 4-phosphate => 4-(Cytidine 5'-diphospho)-2-C-methyl-D-erythritol. 2-C-Methyl-D-erythritol 4-phosphate + CTP <=> 4-(Cytidine 5'-diphospho)-2-C-methyl-D-erythritol + Diphosphate (R05633, EC 2.7.7.60). Catalysed by 2-C-methyl-D-erythritol 4-phosphate cytidylyltransferase: Achl_0853.
(4) 4-(Cytidine 5'-diphospho)-2-C-methyl-D-erythritol => 2-Phospho-4-(cytidine 5'-diphospho)-2-C-methyl-D-erythritol. 4-(Cytidine 5'-diphospho)-2-C-methyl-D-erythritol + ATP <=> 2-Phospho-4-(cytidine 5'-diphospho)-2-C-methyl-D-erythritol + ADP (R05634, EC 2.7.1.148). Catalysed by 4-diphosphocytidyl-2-C-methyl-D-erythritol kinase: Achl_1284.
(5) 2-Phospho-4-(cytidine 5'-diphospho)-2-C-methyl-D-erythritol => 2-C-Methyl-D-erythritol 2,4-cyclodiphosphate. 2-Phospho-4-(cytidine 5'-diphospho)-2-C-methyl-D-erythritol <=> 2-C-Methyl-D-erythritol 2,4-cyclodiphosphate + CMP (R05637, EC 4.6.1.12). Catalysed by 2-C-methyl-D-erythritol 2,4-cyclodiphosphate synthase: Achl_0854.
(6) 2-C-Methyl-D-erythritol 2,4-cyclodiphosphate => 1-Hydroxy-2-methyl-2-butenyl 4-diphosphate. 2-C-Methyl-D-erythritol 2,4-cyclodiphosphate + 2 Reduced ferredoxin <=> 1-Hydroxy-2-methyl-2-butenyl 4-diphosphate + H2O + 2 Oxidized ferredoxin (R08689, EC 1.17.7.1). Catalysed by (E)-4-hydroxy-3-methylbut-2-enyl-diphosphate synthase: Achl_1416. Alternatively: 1-Hydroxy-2-methyl-2-butenyl 4-diphosphate + H2O + Oxidized flavodoxin <=> 2-C-Methyl-D-erythritol 2,4-cyclodiphosphate + Reduced flavodoxin (R10859, EC 1.17.7.3). Catalysed by (E)-4-hydroxy-3-methylbut-2-enyl-diphosphate synthase: Achl_1416.
(7) 1-Hydroxy-2-methyl-2-butenyl 4-diphosphate => Isopentenyl diphosphate. 1-Hydroxy-2-methyl-2-butenyl 4-diphosphate + 2 Reduced ferredoxin + 2 H+ <=> Isopentenyl diphosphate + 2 Oxidized ferredoxin + H2O (R05884, EC 1.17.7.4). Catalysed by 4-hydroxy-3-methylbut-2-en-1-yl diphosphate reductase: Achl_2548.
(8) Isopentenyl diphosphate <=> Dimethylallyl diphosphate. Reaction R01123. No gene is listed for this step.

[Reaction sequence 2]
(1) Dimethylallyl diphosphate + Isopentenyl diphosphate => Geranyl diphosphate. Dimethylallyl diphosphate + Isopentenyl diphosphate <=> Diphosphate + Geranyl diphosphate (R01658, EC 2.5.1.1). Catalysed by geranylgeranyl diphosphate synthase, type I: Achl_1558.
(2) Geranyl diphosphate + Isopentenyl diphosphate => trans,trans-Farnesyl diphosphate. Geranyl diphosphate + Isopentenyl diphosphate <=> Diphosphate + trans,trans-Farnesyl diphosphate (R02003, EC 2.5.1.10). Catalysed by geranylgeranyl diphosphate synthase, type I: Achl_1558.
(3) trans,trans-Farnesyl diphosphate + Isopentenyl diphosphate => Geranylgeranyl diphosphate. trans,trans-Farnesyl diphosphate + Isopentenyl diphosphate <=> Diphosphate + Geranylgeranyl diphosphate (R02061, EC 2.5.1.29). Catalysed by geranylgeranyl diphosphate synthase, type I: Achl_1558.

[Further reactions]
Acetyl-CoA <=> Acetoacetyl-CoA. 2 Acetyl-CoA <=> CoA + Acetoacetyl-CoA (R00238, EC 2.3.1.9). Catalysed by acetyl-CoA C-acetyltransferase: Achl_0646, Achl_1852, Achl_1891, Achl_2699.
Geranyl diphosphate + Isopentenyl diphosphate => 2-cis,6-trans-Farnesyl diphosphate. Geranyl diphosphate + Isopentenyl diphosphate <=> 2-cis,6-trans-Farnesyl diphosphate + Diphosphate (R08528, EC 2.5.1.68). Catalysed by short-chain Z-isoprenyl diphosphate synthase: Achl_1244.
1-Hydroxy-2-methyl-2-butenyl 4-diphosphate => Dimethylallyl diphosphate. Dimethylallyl diphosphate + 2 Oxidized ferredoxin + H2O <=> 1-Hydroxy-2-methyl-2-butenyl 4-diphosphate + 2 Reduced ferredoxin + 2 H+ (R08210, EC 1.17.7.4). Catalysed by 4-hydroxy-3-methylbut-2-en-1-yl diphosphate reductase: Achl_2548.
trans,trans-Farnesyl diphosphate => di-trans,poly-cis-Undecaprenyl diphosphate. trans,trans-Farnesyl diphosphate + 8 Isopentenyl diphosphate <=> di-trans,poly-cis-Undecaprenyl diphosphate + 8 Diphosphate (R06447, EC 2.5.1.31). Catalysed by undecaprenyl diphosphate synthase: Achl_1961.

[Compounds on the reference map, across all species]
Pyruvate; Acetyl-CoA; D-Glyceraldehyde 3-phosphate; Isopentenyl diphosphate; Dimethylallyl diphosphate; Acetoacetyl-CoA; Geranyl diphosphate; Geranylgeranyl diphosphate; (S)-3-Hydroxy-3-methylglutaryl-CoA; (R)-Mevalonate; trans,trans-Farnesyl diphosphate; (R)-5-Phosphomevalonate; (2E,6E)-Farnesol; (R)-5-Diphosphomevalonate; all-trans-Hexaprenyl diphosphate; cis-1,4-Polyisoprene; 2-trans,6-trans-Farnesal; all-trans-Nonaprenyl diphosphate; all-trans-Octaprenyl diphosphate; all-trans-Heptaprenyl diphosphate; all-trans-Pentaprenyl diphosphate; Protein C-terminal S-farnesyl-L-cysteine; di-trans,poly-cis-Undecaprenyl diphosphate; Protein C-terminal S-farnesyl-L-cysteine methyl ester; Phytyl diphosphate; ditrans,polycis-Polyprenyl diphosphate; Polyprenol; 2-C-Methyl-D-erythritol 4-phosphate; 4-(Cytidine 5'-diphospho)-2-C-methyl-D-erythritol; 2-Phospho-4-(cytidine 5'-diphospho)-2-C-methyl-D-erythritol; 1-Deoxy-D-xylulose 5-phosphate; 2-C-Methyl-D-erythritol 2,4-cyclodiphosphate; 1-Hydroxy-2-methyl-2-butenyl 4-diphosphate; Isoprene; 2-cis,6-trans-Farnesyl diphosphate; all-trans-Decaprenyl diphosphate; trans,octacis-Decaprenyl diphosphate; Farnesylcysteine; 2-cis,6-cis-Farnesyl diphosphate; tritrans,heptacis-Undecaprenyl diphosphate; trans,polycis-Polyprenyl diphosphate; S-Farnesyl protein; trans,trans-Farnesyl phosphate; Isopentenyl phosphate; (R)-Mevalonate 3-phosphate; (R)-Mevalonate 3,5-bisphosphate; trans-Anhydromevalonate 5-phosphate

This pathway is Terpenoid backbone biosynthesis - Pseudarthrobacter chlorophenolicus.
KEGG pathway ach00900
Class: Metabolism > Metabolism of terpenoids and polyketides

Terpenoids, also known as isoprenoids, are a large class of natural products consisting of isoprene (C5) units. There are two biosynthetic pathways, the mevalonate pathway and the non-mevalonate pathway or the MEP/DOXP pathway, for the terpenoid building blocks: isopentenyl diphosphate (IPP) and dimethylallyl diphosphate (DMAPP). The action of prenyltransferases then generates higher-order building blocks: geranyl diphosphate (GPP), farsenyl diphosphate (FPP), and geranylgeranyl diphosphate (GGPP), which are the precursors of monoterpenoids (C10), sesquiterpenoids (C15), and diterpenoids (C20), respectively. Condensation of these building blocks gives rise to the precursors of sterols (C30) and carotenoids (C40). The MEP/DOXP pathway is absent in higher animals and fungi, but in green plants the MEP/DOXP and mevalonate pathways co-exist in separate cellular compartments. The MEP/DOXP pathway, operating in the plastids, is responsible for the formation of essential oil monoterpenes and linalyl acetate, some sesquiterpenes, diterpenes, and carotenoids and phytol. The mevalonate pathway, operating in the cytosol, gives rise to triterpenes, sterols, and most sesquiterpenes.

[Related pathways]
Glycolysis / Gluconeogenesis; Ubiquinone and other terpenoid-quinone biosynthesis; Cysteine and methionine metabolism
